# Nucleotide metabolism > deoxynucleotides > salvage pathway > thymidine kinase (TK1)

Organism: Oropetium thomaeum
Source: MapMan bin assignment (PLAZA 5.0)

Genes assigned to this bin (1):
- Ot_Chr4_gn34831

Identifier: 6.3.2.1
Parent bin: Nucleotide metabolism > deoxynucleotides > salvage pathway
